Peptidyl-diphthamide biosynthesis in Edhazardia aedis USNM 41457

Class: Protein modification. Proteins placed by automatic annotation (unreviewed entries).

Member: 2-(3-amino-3-carboxypropyl)histidine synthase (EC 2.5.1.108). Genes: EDEG_02019 (J8ZVH7)
  L-histidyl-[translation elongation factor 2] + S-adenosyl-L-methionine = 2-[(3S)-amino-3-carboxypropyl]-L-histidyl-[translation elongation factor 2] + S-methyl-5'-thioadenosine + H(+) [RHEA:36783]
Member: diphthine methyl ester synthase (EC 2.1.1.314). Genes: EDEG_03867 (J9DJR8)
  2-[(3S)-amino-3-carboxypropyl]-L-histidyl-[translation elongation factor 2] + 4 S-adenosyl-L-methionine = diphthine methyl ester-[translation elongation factor 2] + 4 S-adenosyl-L-homocysteine + 3 H(+) [RHEA:42652]
Member. Genes: EDEG_00783 (J8ZZQ5)
  2 [3Fe-4S](0)-[protein] + 2 Fe(2+)-[Dph3] + NADH = 2 [4Fe-4S](1+)-[protein] + 2 [Dph3] + NAD(+) + H(+) [RHEA:71239]
  [3Fe-4S](1+)-[protein] + Fe(2+)-[Dph3] = [3Fe-4S](0)-[protein] + Fe(3+)-[Dph3] [RHEA:71235]
